Pathway: Nicotinate and nicotinamide metabolism - Erysipelothrix larvae
KEGG pathway erl00760
Organism: Erysipelothrix larvae (Prokaryotes > Bacteria > other Bacillota > Erysipelothrix)
Genes are placed on KEGG's reference pathway by orthology. The organism may not use every step.
Class: Metabolism > Metabolism of cofactors and vitamins

## Reactions
  Nicotinate D-ribonucleotide <=> Deamino-NAD+. ATP + Nicotinate D-ribonucleotide <=> Diphosphate + Deamino-NAD+ (R03005, EC 2.7.7.18). Catalysed by nicotinate-nucleotide adenylyltransferase: AOC36_04675.
  Deamino-NAD+ => NAD+. ATP + Deamino-NAD+ + L-Glutamine + H2O <=> AMP + Diphosphate + NAD+ + L-Glutamate (R00257, EC 6.3.5.1). Catalysed by NAD+ synthase (glutamine-hydrolysing): AOC36_01755.
  Succinate semialdehyde => Succinate. Succinate semialdehyde + NAD+ + H2O <=> Succinate + NADH + H+ (R00713, EC 1.2.1.16). Catalysed by succinate-semialdehyde dehydrogenase / glutarate-semialdehyde dehydrogenase: AOC36_08280.
  Succinate semialdehyde => Succinate. Succinate semialdehyde + NADP+ + H2O <=> Succinate + NADPH + H+ (R00714, EC 1.2.1.16, 1.2.1.79). Catalysed by succinate-semialdehyde dehydrogenase / glutarate-semialdehyde dehydrogenase: AOC36_08280.
  Nicotinate D-ribonucleotide <=> Nicotinate. Nicotinate D-ribonucleotide + Diphosphate + ADP + Orthophosphate <=> Nicotinate + 5-Phospho-alpha-D-ribose 1-diphosphate + ATP + H2O + H+ (R01724, EC 6.3.4.21). Catalysed by nicotinate phosphoribosyltransferase: AOC36_05225.
  Nicotinate D-ribonucleotide => Nicotinate D-ribonucleoside. Nicotinate D-ribonucleotide + H2O <=> Nicotinate D-ribonucleoside + Orthophosphate (R03346, EC 3.1.3.5). Catalysed by 5'-nucleotidase / UDP-sugar diphosphatase: AOC36_02850.
  Nicotinate D-ribonucleoside <=> Nicotinate. Nicotinate D-ribonucleoside + Orthophosphate <=> Nicotinate + alpha-D-Ribose 1-phosphate + H+ (R02295, EC 2.4.2.1). Catalysed by purine-nucleoside phosphorylase: AOC36_02085; purine-nucleoside phosphorylase: AOC36_07960, AOC36_04590.
  Nicotinamide => Nicotinate. Nicotinamide + H2O <=> Nicotinate + Ammonia (R01268, EC 3.5.1.19). Catalysed by nicotinamidase/pyrazinamidase: AOC36_07710.
  Nicotinamide D-ribonucleotide <=> NAD+. ATP + Nicotinamide D-ribonucleotide <=> Diphosphate + NAD+ (R00137, EC 2.7.7.18). Catalysed by nicotinate-nucleotide adenylyltransferase: AOC36_04675.
  NAD+ => NADP+. ATP + NAD+ <=> ADP + NADP+ (R00104, EC 2.7.1.23). Catalysed by NAD+ kinase: AOC36_00090.
  NAD+ => Nicotinamide. NAD+ + Histone N6-acetyl-L-lysine + H2O <=> Nicotinamide + Histone-L-lysine + O-Acetyl-ADP-ribose + H+ (R10633, EC 2.3.1.286). Catalysed by NAD-dependent protein deacetylase/lipoamidase: AOC36_11325.
  NAD+ => Nicotinamide. NAD+ + Protein N6-acetyl-L-lysine + H2O <=> Nicotinamide + Protein lysine + O-Acetyl-ADP-ribose + H+ (R10634, EC 2.3.1.286). Catalysed by NAD-dependent protein deacetylase/lipoamidase: AOC36_11325.
  Nicotinamide D-ribonucleotide => Nicotinamide-beta-riboside. Nicotinamide D-ribonucleotide + H2O <=> Nicotinamide-beta-riboside + Orthophosphate (R02323, EC 3.1.3.5). Catalysed by 5'-nucleotidase / UDP-sugar diphosphatase: AOC36_02850.
  Nicotinamide-beta-riboside <=> Nicotinamide. Nicotinamide-beta-riboside + Orthophosphate <=> Nicotinamide + alpha-D-Ribose 1-phosphate (R02294, EC 2.4.2.1). Catalysed by purine-nucleoside phosphorylase: AOC36_02085; purine-nucleoside phosphorylase: AOC36_07960, AOC36_04590.
